Path2Models BMID000000140710: Thiamine metabolism
Organism: Shigella boydii serotype 18 (strain CDC 3083-94 / BS512)
13 reactions and 15 genes.
The model assigns no subsystems; reactions are grouped by the KEGG pathway of their KEGG reaction, so a group may be only a fragment of its pathway. Arrows are two-way because the pipeline did not curate directions.

- L-cysteine zwitterion + [Enzyme]-cysteine <=> L-alanine zwitterion + [Enzyme]-S-sulfanylcysteine in the intracellular. L-cysteine:[ThiI] sulfurtransferase (EC 2.8.1.7), encoded by SbBS512_E1881 or SbBS512_E2905. KEGG R07460.
- [Enzyme]-S-sulfanylcysteine + C15813 <=> C15814 in the intracellular. R07461, encoded by SbBS512_E0345. KEGG R07461.
- H(+) + ADP + 4-methyl-5-(2-phosphonatooxyethyl)thiazole(2-) <=> ATP + 5-(2-hydroxyethyl)-4-methylthiazole in the intracellular. ATP:4-methyl-5-(2-hydroxyethyl)-thiazole 2-phosphotransferase (EC 2.7.1.50), encoded by SbBS512_E1134 or MetaCyc_GI0O_1129_MONOMER. KEGG R04448.
- 2-Methyl-4-amino-5-hydroxymethylpyrimidine diphosphate + ADP <=> ATP + 4-amino-2-methyl-5-phosphonatomethylpyrimidine(2-) in the intracellular. ATP:4-amino-2-methyl-5-phosphomethylpyrimidine phosphotransferase (EC 2.7.4.7), encoded by SbBS512_E1135 or MetaCyc_GI0O_1130_MONOMER. KEGG R04509.
- H(+) + ADP + 4-amino-2-methyl-5-phosphonatomethylpyrimidine(2-) <=> ATP + 4-amino-5-hydroxymethyl-2-methylpyrimidine in the intracellular. ATP:4-amino-5-hydroxymethyl-2-methylpyrimidine 5-phosphotransferase (EC 2.7.1.49), encoded by SbBS512_E1135 or MetaCyc_GI0O_1130_MONOMER. KEGG R03471.
- 4-amino-5-hydroxymethyl-2-methylpyrimidine <=> 5-amino-1-(5-phosphonato-D-ribosyl)imidazol-3-ium in the intracellular. R03472, encoded by SbBS512_E4485. KEGG R03472.
- H(+) + 2-Methyl-4-amino-5-hydroxymethylpyrimidine diphosphate + 4-methyl-5-(2-phosphonatooxyethyl)thiazole(2-) <=> diphosphate(3-) + thiamine(1+) monophosphate(2-) in the intracellular. 2-methyl-4-amino-5-hydroxymethylpyrimidine-diphosphate:4-methyl-5-(2-phosphoethyl)-thiazole 2-methyl-4-aminopyridine-5-methenyltransferase (EC 2.5.1.3), encoded by SbBS512_E4484 or MetaCyc_GI0O_4481_MONOMER. KEGG R03223.
- ATP + thiamine(1+) monophosphate(2-) <=> ADP + Thiamine diphosphate in the intracellular. ATP:thiamin-phosphate phosphotransferase (EC 2.7.4.16), encoded by SbBS512_E0338 or MetaCyc_GI0O_335_MONOMER. KEGG R00617.
- H2O + Thiamine diphosphate <=> H(+) + thiamine(1+) monophosphate(2-) + phosphate in the intracellular. Thiamin diphosphate phosphohydrolase (EC 3.6.1.15), encoded by SbBS512_E0338. KEGG R00615.
- H(+) + thiamine(1+) monophosphate(2-) + ADP <=> ATP + Thiamine in the intracellular. ATP:thiamine phosphotransferase (EC 2.7.1.89), encoded by SbBS512_E2217. KEGG R02134.
- H2O + thiamine(1+) monophosphate(2-) <=> phosphate + Thiamine in the intracellular. thiamin monophosphate phosphohydrolase (EC 3.1.3.-), encoded by SbBS512_E2217. KEGG R02135.
- H(+) + pyruvate + D-glyceraldehyde 3-phosphate <=> CO(2) + 1-deoxy-D-xylulose 5-phosphate(2-) in the intracellular. 1-Deoxy-D-xylulose-5-phosphate pyruvate-lyase (carboxylating) (EC 2.2.1.7), encoded by SbBS512_E0341 or MetaCyc_GI0O_338_MONOMER. KEGG R05636.
- 2-(2-carboxy-4-methylthiazol-5-yl)ethyl phosphate <=> (R,Z)- 2-(2-carboxy-4-methylthiazol-5(2H)-ylidene)ethyl phosphate in the intracellular. 2-(2-carboxy-4-methylthiazol-5-yl)ethyl phosphate isomerase (EC 5.3.99.10), no gene assigned. KEGG R09977.

Genes: SbBS512_E0338, MetaCyc_GI0O_335_MONOMER, SbBS512_E2217, SbBS512_E0345, SbBS512_E1881, SbBS512_E2905, SbBS512_E4485, SbBS512_E1134, MetaCyc_GI0O_1129_MONOMER, SbBS512_E1135, MetaCyc_GI0O_1130_MONOMER, SbBS512_E4484, MetaCyc_GI0O_4481_MONOMER, SbBS512_E0341, MetaCyc_GI0O_338_MONOMER